# External stimuli response > pathogen > defense mechanisms > systemic acquired resistance (SAR) > regulatory protein (NPR1)

Organism: Coffea canephora
Source: MapMan bin assignment (PLAZA 5.0)

Genes assigned to this bin (1):
- Cc06_g11580

Identifier: 26.9.3.1.1
Parent bin: External stimuli response > pathogen > defense mechanisms > systemic acquired resistance (SAR)
